One subsystem of AGORA2 Bacteroides uniformis ERR1203944, a genome-scale metabolic model of Bacteroides uniformis ERR1203944, version 2.01: 16 reactions and 14 genes.

1. aconitase (half-reaction A, Citrate hydro-lyase), EC 4.2.1.3
   Citrate ⇌ cis-Aconitate + Water  (cytosol)
   Genes: ERR1203944.contigs.RAST.CDS.3503 and unknown gene

2. aconitase (half-reaction B, Isocitrate hydro-lyase), EC 4.2.1.3
   cis-Aconitate + Water ⇌ Isocitrate  (cytosol)
   Genes: unknown gene and ERR1203944.contigs.RAST.CDS.3503

3. isocitrate dehydrogenase NAD, EC 1.1.1.41
   Isocitrate + Nicotinamide adenine dinucleotide ⇌ 2-Oxoglutarate + Carbon dioxide + Nicotinamide adenine dinucleotide - reduced  (cytosol)

4. isocitrate dehydrogenase (NADP), EC 1.1.1.42
   Isocitrate + Nicotinamide adenine dinucleotide phosphate ⇌ 2-Oxoglutarate + Carbon dioxide + Nicotinamide adenine dinucleotide phosphate - reduced  (cytosol)

5. 2-oxoglutarate synthase (rev), EC 1.2.7.3
   Carbon dioxide + Reduced ferredoxin + Succinyl-CoA ⇌ 2-Oxoglutarate + Coenzyme A + Oxidized ferredoxin + proton  (cytosol)
   Genes: (ERR1203944.contigs.RAST.CDS.1714 or ERR1203944.contigs.RAST.CDS.4090) or ERR1203944.contigs.RAST.CDS.4087 or (ERR1203944.contigs.RAST.CDS.4088 or ERR1203944.contigs.RAST.CDS.1715) or ERR1203944.contigs.RAST.CDS.4091

6. Oxaloacetate synthase, reversible, EC 2.3.3.1, 2.3.3.3, 4.1.3.7
   Citrate + Coenzyme A + proton ⇌ Acetyl-CoA + Water + Oxaloacetate  (cytosol)
   Genes: ERR1203944.contigs.RAST.CDS.3505

7. Malate Dehydrogenase, EC 1.1.1.299, 1.1.1.37
   L-malate + Nicotinamide adenine dinucleotide ⇌ proton + Nicotinamide adenine dinucleotide - reduced + Oxaloacetate  (cytosol)
   Genes: ERR1203944.contigs.RAST.CDS.3311 or ERR1203944.contigs.RAST.CDS.3001

8. phosphoenolpyruvate carboxykinase, EC 4.1.1.49
   ATP + Oxaloacetate ⇌ ADP + Carbon dioxide + Phosphoenolpyruvate  (cytosol)
   Genes: ERR1203944.contigs.RAST.CDS.1724

9. succinate dehyrdogenase, EC 1.3.99.1
   Flavin adenine dinucleotide reduced + Ubiquinone-8 ⇌ Flavin adenine dinucleotide oxidized + Ubiquinol-8  (cytosol)
   Genes: ERR1203944.contigs.RAST.CDS.1853 and ERR1203944.contigs.RAST.CDS.1854

10. fumarate reductase, EC 1.3.99.1
   Fumarate + Menaquinol 8 → Menaquinone 8 + Succinate  (cytosol)
   Genes: ERR1203944.contigs.RAST.CDS.1853 or (ERR1203944.contigs.RAST.CDS.1853 and ERR1203944.contigs.RAST.CDS.1854)

11. succinate dehydrogenase, EC 1.3.5.2
   Flavin adenine dinucleotide oxidized + Succinate ⇌ Flavin adenine dinucleotide reduced + Fumarate  (cytosol)
   Genes: ERR1203944.contigs.RAST.CDS.1854 and ERR1203944.contigs.RAST.CDS.1853 and unknown gene

12. fumarate reductase, EC 1.3.99.1
   2-Demethylmenaquinol 8 + Fumarate → 2-Demethylmenaquinone 8 + Succinate  (cytosol)
   Genes: ERR1203944.contigs.RAST.CDS.1853 or (ERR1203944.contigs.RAST.CDS.1853 and ERR1203944.contigs.RAST.CDS.1854)

13. succinate dehydrogenase (irreversible), EC 1.3.5.2
   Ubiquinone-8 + Succinate → Fumarate + Ubiquinol-8  (cytosol)
   Genes: ERR1203944.contigs.RAST.CDS.1853 or (ERR1203944.contigs.RAST.CDS.1853 and ERR1203944.contigs.RAST.CDS.1854)

14. fumarate reductase, EC 1.3.99.1
   Fumarate + Ubiquinol-8 → Ubiquinone-8 + Succinate  (cytosol)

15. succinyl-CoA synthetase (ADP-forming), EC 6.2.1.5
   ATP + Coenzyme A + Succinate ⇌ ADP + hydrogenphosphate + Succinyl-CoA  (cytosol)

16. Fumarase, EC 4.2.1.2
   Fumarate + Water ⇌ L-malate  (cytosol)
   Genes: ERR1203944.contigs.RAST.CDS.2663

Genes: ERR1203944.contigs.RAST.CDS.3503, ERR1203944.contigs.RAST.CDS.1853, ERR1203944.contigs.RAST.CDS.1854, ERR1203944.contigs.RAST.CDS.2663, ERR1203944.contigs.RAST.CDS.3311, ERR1203944.contigs.RAST.CDS.3001, ERR1203944.contigs.RAST.CDS.3505, ERR1203944.contigs.RAST.CDS.1714, ERR1203944.contigs.RAST.CDS.4090, ERR1203944.contigs.RAST.CDS.4087, ERR1203944.contigs.RAST.CDS.4088, ERR1203944.contigs.RAST.CDS.1715, ERR1203944.contigs.RAST.CDS.4091, ERR1203944.contigs.RAST.CDS.1724

Subsystem: Citric acid cycle